5-aminoimidazole ribonucleotide biosynthesis I

Organism: Citrus sinensis
Source: SweetorangeCyc enzyme list, placed on PMN pathways by enzyme name (computationally predicted pathway/genome database)

Reaction steps:
1. 5-phospho-α-D-ribose 1-diphosphate + L-glutamine + H2O => 5-phospho-β-D-ribosylamine + diphosphate + L-glutamate (EC 2.4.2.14; PRPPAMIDOTRANS-RXN)
   enzyme: amidophosphoribosyltransferase, encoded by ORANGE1.1G045545M.G, ORANGE1.1G043065M.G
2. 5-phospho-β-D-ribosylamine + ATP + glycine => H+ + ADP + phosphate + N1-(5-phospho-β-D-ribosyl)glycinamide (EC 6.3.4.13; GLYRIBONUCSYN-RXN)
   no enzyme is linked to this step in the database
3. an N10-formyltetrahydrofolate + N1-(5-phospho-β-D-ribosyl)glycinamide => a tetrahydrofolate + N2-formyl-N1-(5-phospho-β-D-ribosyl)glycinamide + H+ (EC 2.1.2.2; GART-RXN)
   enzyme: phosphoribosylglycinamide formyltransferase, encoded by ORANGE1.1G026950M.G, ORANGE1.1G022634M.G
4. ATP + N2-formyl-N1-(5-phospho-β-D-ribosyl)glycinamide + L-glutamine + H2O => H+ + L-glutamate + ADP + phosphate + 2-(formamido)-N1-(5-phospho-β-D-ribosyl)acetamidine (EC 6.3.5.3; FGAMSYN-RXN)
   enzyme: phosphoribosylformylglycinamide synthetase, encoded by ORANGE1.1G000572M.G
5. ATP + 2-(formamido)-N1-(5-phospho-β-D-ribosyl)acetamidine => H+ + ADP + phosphate + 5-amino-1-(5-phospho-β-D-ribosyl)imidazole (EC 6.3.3.1; AIRS-RXN)
   enzyme: phosphoribosylformylglycinamide cyclo-ligase, encoded by ORANGE1.1G046037M.G, ORANGE1.1G016548M.G

Genes (7): ORANGE1.1G045545M.G, ORANGE1.1G043065M.G, ORANGE1.1G026950M.G, ORANGE1.1G022634M.G, ORANGE1.1G000572M.G, ORANGE1.1G046037M.G, ORANGE1.1G016548M.G

Identifier: PWY-6121
Pathway class: 5-Aminoimidazole Ribonucleotide Biosynthesis
Part of: superpathway of purine nucleotides de novo biosynthesis I
Linked pathways: glycine -> glycine biosynthesis I; 5-amino-1-(5-phospho-β-D-ribosyl)imidazole -> inosine-5'-phosphate biosynthesis I
Evidence in the reference record: experimental

Summary (from the reference record of this pathway):
5-amino-1-(5-phospho-β-D-ribosyl)imidazole (AIR) is a key intermediate in the biosynthesis of purine nocleotides and thiamine. It is synthesized from 5-phospho-α-D-ribose 1-diphosphate (PRPP) in 5 steps, catalyzed by the enzymes amidophosphoribosyl transferase, phosphoribosylamine-glycine ligase, phosphoribosylglycinamide formyltransferase, phosphoribosylformylglycinamide synthetase and phosphoribosylformylglycinamide cyclo-ligase. The pathway is highly conserved among organisms, but its regulation and the organization of the genes encoding the enzymes vary. Regulation of the pathway has been well studied in microbes such as Escherichia coli, Bacillus subtilis and Saccharomyces cerevisiae, but little is known about its regulation in higher eukaryotes [PMID 8938402]. Some organisms, such as the mycoplasmas, do not biosynthesize purine and pyrimidine bases de novo and must rely on salvage pathways [PMID 11737647].
